Clusters of the STRING functional association network
Organism: Oryzias latipes

Translocon complex, and Sec63 domain: sec63, sec61a1, sec61b, LOC101169601, sec61g
Signal peptidase complex, and Peptidase S26: immp2l, sec11a, spcs1, spcs2, spcs3
Mixed, incl. Nicalin, and Carboxypeptidase regulatory-like domain: ccdc47, tmem147, LOC101170423, ncln, LOC101163550, tmco1
EMC complex: LOC101173295, emc10, emc1, emc6, emc7, mmgt1, LOC101162909, emc4, emc8, emc2
EMC complex: emc1, emc6, mmgt1, emc4, emc2
Mixed, incl. Trypsin Inhibitor like cysteine rich domain, and Nidogen-like: LOC101162850, H2LI25_ORYLA, H2LI48_ORYLA, ENSORLP00000028188, ENSORLP00000035237, ENSORLP00000038624, ENSORLP00000039444
Mixed, incl. Melatonin metabolic process, and Oxygen binding: LOC101159216, mrtfb, AOPEP, cdip1, aanat2, kank2, LOC101169805, mtnr1a, LOC101173478, LOC101171439, LOC101167965, LOC101161692, H2MGL6_ORYLA, LOC101155032, LOC101160075, LOC111947810, asmt, LOC101172860, LOC101155734, mb, aanat, rhbdf1, LOC101166279, adgb, papln, RHBDF2, mgrn1, aanat1b, cygb, ngb, tmem160, DDX5
Mixed, incl. Melatonin metabolic process, and Rhomboid serine protease: LOC101159216, mrtfb, cdip1, aanat2, kank2, LOC101169805, mtnr1a, LOC101173478, LOC101167965, LOC101155032, LOC101160075, LOC111947810, asmt, LOC101155734, aanat, rhbdf1, LOC101166279, RHBDF2, mgrn1, aanat1b, DDX5
Mixed, incl. E3 ubiquitin-protein ligase MGRN1/RNF157-like, and Intracellular estrogen receptor signaling pathway: mrtfb, cdip1, LOC101155032, LOC101160075, rhbdf1, mgrn1, DDX5
Melatonin metabolic process, and Indoleamine 2,3-dioxygenase: LOC101159216, aanat2, LOC101169805, mtnr1a, LOC101173478, LOC101167965, asmt, LOC101155734, aanat, aanat1b
Melatonin metabolic process: aanat2, asmt, LOC101155734, aanat, aanat1b
Mixed, incl. Intracellular oxygen transport, and Leukotriene A4 hydrolase, C-terminal: AOPEP, LOC101171439, LOC101161692, H2MGL6_ORYLA, LOC101172860, mb, adgb, papln, cygb, ngb, tmem160
Intracellular oxygen transport, and Oxygen binding: H2MGL6_ORYLA, LOC101172860, mb, adgb, cygb, ngb
Mixed, incl. Single-stranded DNA endodeoxyribonuclease activity, and Multi antimicrobial extrusion protein: elac2, LOC101156384, H2LH39_ORYLA, LOC101165411, LOC101165658, elac1, LOC101163594, trmt10c, trmt10b, prorp, wdr89, hsd17b10, LOC105356329, LOC101168896, cdpf1, LOC105356328, LOC101160302, ENSORLP00000045091
Multi antimicrobial extrusion protein, and Mitochondrial tRNA 5-end processing: LOC101156384, H2LH39_ORYLA, LOC101165411, LOC101165658, LOC101163594, trmt10c, trmt10b, prorp, wdr89, hsd17b10, cdpf1
Mitochondrial tRNA 5-end processing, and tRNA N1-guanine methylation: LOC101165411, trmt10c, trmt10b, prorp, hsd17b10
NuRD complex, and Methyl-CpG binding protein 2/3, C-terminal domain: LOC101167110, rcor3, hmg20b, rcor2, LOC101174845, LOC101167742, mta3, gatad2b, mta1, mta2, kdm1a, phf21a, LOC101163357, LOC101173502, aire, chd5, rcor1, rest, LOC101172482, chd4, LOC101168266, hmg20a, PHF21B
NuRD complex, and Methyl-CpG binding protein 2/3, C-terminal domain: LOC101167110, LOC101174845, LOC101167742, mta3, gatad2b, mta1, mta2, LOC101163357, LOC101173502, aire, chd5, LOC101172482, chd4, LOC101168266
tRNA 3-trailer cleavage, endonucleolytic, and Apoptotic DNA fragmentation: elac2, elac1, LOC101168896, LOC101160302, ENSORLP00000045091
NuRD complex: LOC101167110, LOC101174845, LOC101167742, gatad2b, mta1, mta2, LOC101172482, chd4
Mostly uncharacterized, incl. Aggresome assembly, and BCL7, N-terminal conserver region: gpalpp1, H2LPQ9_ORYLA, xrra1, bcl7b, tbl2, wdr53, c16h7orf31, trim37, gtf2ird1, Cux1, LOC101155396
Mixed, incl. Aggresome assembly, and BCL7, N-terminal conserver region: bcl7b, tbl2, wdr53, trim37, gtf2ird1
Mixed, incl. Brdt, bromodomain, repeat I, and Determination of intestine left/right asymmetry: Aiolos, LOC101167144, LOC101158947, elmod2, PRTG, LOC101159647, sh3bp4, jmjd6, LOC101175051, ENSORLP00000028183, ikzf1, lin28b, ENSORLP00000031637, IKZF5, LOC101162475, LOC101173472, crbn
Mixed, incl. Bromodomain protein 4, C-terminal, and Determination of intestine left/right asymmetry: Aiolos, LOC101167144, LOC101158947, PRTG, LOC101159647, LOC101175051, ikzf1, lin28b, IKZF5, LOC101173472, crbn
Mixed, incl. CULT domain, and Bromodomain protein 4, C-terminal: Aiolos, LOC101159647, LOC101175051, ikzf1, crbn
Determination of intestine left/right asymmetry, and Negative regulation of pre-miRNA processing: LOC101167144, PRTG, lin28b, IKZF5, LOC101173472
Mixed, incl. Antimicrobial, and Variant SH3 domain: elmod2, sh3bp4, jmjd6, ENSORLP00000031637, LOC101162475
Mostly uncharacterized, incl. Telomeric loop formation, and Neuronal helix-loop-helix transcription factor: LOC101167429, NEUROD2, nfia, LOC101164976, srbd1, LOC100301625, LOC101173559, dclre1b, JAZF1, LOC101171533, aff2, LOC101164494, nr2c2, klf12, terf2, tmtops2, tmtops1b, vezf1, znf276, naif1, LOC101161711, marchf8, znf827, zbtb10, LOC101158397, Maz, olfm1, plp2, sema5a, LOC111947353
Mostly uncharacterized, incl. Telomeric loop formation, and Peropsin: LOC101167429, nfia, LOC101164976, srbd1, LOC100301625, LOC101173559, dclre1b, JAZF1, LOC101164494, nr2c2, terf2, tmtops2, tmtops1b, vezf1, znf276, naif1, LOC101161711, znf827, zbtb10, LOC101158397, Maz, plp2, LOC111947353
Mostly uncharacterized, incl. Telomeric loop formation, and HHH domain 9: LOC101167429, LOC101164976, srbd1, LOC101173559, dclre1b, JAZF1, LOC101164494, nr2c2, terf2, vezf1, znf276, naif1, LOC101161711, znf827, zbtb10, LOC101158397, Maz, plp2
Mixed, incl. Telomeric loop formation, and HHH domain 9: LOC101167429, srbd1, dclre1b, LOC101164494, terf2, znf276, naif1, LOC101161711, znf827, zbtb10, LOC101158397
Mixed, incl. Telomeric loop formation, and HHH domain 9: srbd1, dclre1b, terf2, znf276, naif1, LOC101161711
Peropsin, and CTF transcription factor/nuclear factor 1, conserved site: nfia, LOC100301625, tmtops2, tmtops1b, LOC111947353
Neuronal helix-loop-helix transcription factor , and AF4 interaction motif: NEUROD2, LOC101171533, aff2, klf12, marchf8
Mixed, incl. NADH dehydrogenase ubiquinone Fe-S protein 4 mitochondrial-like, and Outer dense fibre protein 2-related: LOC101159915, LOC101169324, LOC101158139, LOC101155342, wdr93, LOC101166659, LOC111948736
Mixed, incl. ASTRA complex, and Box C/D snoRNP assembly: wdr92, telo2, rpap3, LOC101171242, ZNHIT6, H2MFW2_ORYLA, pih1d1, H2MT51_ORYLA, pdrg1, uxt, znhit3, LOC101162406, tti1, ENSORLP00000041396, nufip1, uri1, ARHGAP8
Box C/D snoRNP assembly, and Prefoldin: wdr92, rpap3, ZNHIT6, pih1d1, pdrg1, uxt, znhit3, LOC101162406, ENSORLP00000041396, nufip1, uri1
Prefoldin alpha-like, and PIH1, N-terminal: wdr92, rpap3, pih1d1, uxt, uri1
ASTRA complex, and HbrB-like: telo2, LOC101171242, H2MFW2_ORYLA, H2MT51_ORYLA, tti1, ARHGAP8
EPM2A-interacting protein 1/ZBED8-like: LOC111947518, ENSORLP00000025944, ENSORLP00000028546, ENSORLP00000029725, ENSORLP00000029884, ENSORLP00000033408, ENSORLP00000036663, ENSORLP00000040187, ENSORLP00000040724, ENSORLP00000042654, LOC111947776, ENSORLP00000043210
